Organism: Roseibium marinum. Proteins placed by automatic annotation (unreviewed entries).

Member: thymidylate synthase (EC 2.1.1.45). Genes: thyA (CLV41_112106, A0A2S3ULU3)
  dUMP + (6R)-5,10-methylene-5,6,7,8-tetrahydrofolate = 7,8-dihydrofolate + dTMP [RHEA:12104]

Pathway: dTTP biosynthesis (pyrimidine metabolism) in Roseibium marinum.
